One subsystem of Path2Models BMID000000140790, a genome-scale metabolic model of Brucella suis biovar 1 (strain 1330): 9 reactions and 8 genes.
The model assigns no subsystems; reactions are grouped by the KEGG pathway of their KEGG reaction, so a group may be only a fragment of its pathway. Arrows are two-way because the pipeline did not curate directions.

reaction | equation | compartment | EC | gene rule | PMID
3-methylcrotonyl-CoA:acetyl-CoA C-acyltransferase | CoA + 5-methyl-3-oxo-4-hexenoyl-CoA <=> acetyl-CoA(4-) + 3-methylbut-2-enoyl-CoA | intracellular | 2.3.1.16 | pcaF [BRA0636] | -
7-methyl-3-oxo-6-octenoyl-CoA:acetyl-CoA C-acyltransferase | CoA + 7-methyl-3-oxooct-6-enoyl-CoA OK <=> acetyl-CoA(4-) + 5-methylhex-4-enoyl-CoA | intracellular | 2.3.1.-, 2.3.1.16 | pcaF [BRA0636] | -
R08092 | FADH2 + (2E)-5-methylhexa-2,4-dienoyl-CoA <=> 5-methylhex-4-enoyl-CoA + FAD | intracellular | 1.3.99.- | BR_RS12145 [BRA0447] or BR_RS13760 [BRA0795] or BR_RS13780 [BRA0799] | -
3-hydroxy-5-methylhex-4-enoyl-CoA hydro-lyase | H2O + (2E)-5-methylhexa-2,4-dienoyl-CoA <=> 3-hydroxy-5-methylhex-4-enoyl-CoA | intracellular | 4.2.1.-, 4.2.1.17 | BR_RS10060 [BR2184] or BR_RS13750 [BRA0793] | -
3-hydroxy-5-methylhex-4-enoyl-CoA:NAD+ oxidoreductase | H(+) + NADH(2-) + 5-methyl-3-oxo-4-hexenoyl-CoA <=> 3-hydroxy-5-methylhex-4-enoyl-CoA + NAD(+) | intracellular | 1.1.1.35 | BR_RS13750 [BRA0793] | -
R08087 | H2O + (R)-(+)-citronellal + NAD(+) <=> H(+) + H(+) + NADH(2-) + citronellate | intracellular | 1.2.1.- | BR_RS09410 [BR2045] | -
R08096 | H2O + (S)-(-)-citronellal + NAD(+) <=> H(+) + H(+) + NADH(2-) + citronellate | intracellular | 1.2.1.- | BR_RS09410 [BR2045] | -
R08086 | 2 H(+) + NADH(2-) + geranate <=> geranial + H2O + NAD(+) | intracellular | 1.2.1.-, 1.2.1.86 | BR_RS09410 [BR2045] | -
R08097 | H2O + cis-geranoyl-CoA(4-) <=> H(+) + CoA + geranate | intracellular | 2.8.3.- | BR_RS09420 [BR2047] | -

Genes: pcaF, BR_RS13750, BR_RS12145, BR_RS13760, BR_RS13780, BR_RS10060, BR_RS09410, BR_RS09420

Subsystem: Geraniol degradation